EMBL GEMs Corynebacterium renale CIP 52 96: Citric Acid Cycle
Organism: Corynebacterium renale CIP 52 96
8 reactions and 6 genes.
The model file names no subsystems; reactions are grouped by the subsystem or pathway that their identifiers have in BiGG, VMH, KEGG or MetaCyc, so a group may be only a fragment of its pathway.

1. Oxoglutarate dehydrogenase (dihydrolipoamide S-succinyltransferase) (AKGDb), EC 2.3.1.61
   CoA + S Succinyldihydrolipoamide => Succinyl-CoA + Dihydrolipoamide  (cytosol)
   Genes: WP_048379418.1

2. Fumarase (FUM), EC 4.2.1.2
   Fumarate + H2O <=> L-Malate  (cytosol)
   Genes: WP_048380433.1

3. Malate dehydrogenase (MDH), EC 1.1.1.37
   L-Malate + NAD+ <=> H+ + NADH + Oxaloacetate  (cytosol)
   Genes: WP_048379829.1 or WP_083985870.1

4. Citrate synthase (CS), EC 2.3.3.3
   Acetyl-CoA + H2O + Oxaloacetate => Citrate + CoA + H+  (cytosol)
   Genes: WP_048380283.1

5. Aconitase (ACONT), EC 4.2.1.3
   Citrate <=> Isocitrate  (cytosol)
   Genes: WP_048381675.1

6. Aconitase (half-reaction B, Isocitrate hydro-lyase) (ACONTb), EC 4.2.1.3
   Cis-Aconitate + H2O <=> Isocitrate  (cytosol)

7. Aconitase (half-reaction A, Citrate hydro-lyase) (ACONTa), EC 4.2.1.3
   Citrate <=> Cis-Aconitate + H2O  (cytosol)

8. Citrate lyase (CITL), EC 4.1.3.6
   Citrate => Acetate + Oxaloacetate  (cytosol)